# Insulin signaling pathway - Alligator mississippiensis (American alligator)
KEGG pathway amj04910
Organism: Alligator mississippiensis (American alligator) (Eukaryotes > Animals > Reptiles > Crocodylia)
The steps and any description are KEGG's general ones. This genome's genes are matched to them by orthology.
Class: Organismal Systems > Endocrine system

Insulin binding to its receptor results in the tyrosine phosphorylation of insulin receptor substrates (IRS) by the insulin receptor tyrosine kinase (INSR). This allows association of IRSs with the regulatory subunit of phosphoinositide 3-kinase (PI3K). PI3K activates 3-phosphoinositide-dependent protein kinase 1 (PDK1), which activates Akt, a serine kinase. Akt in turn deactivates glycogen synthase kinase 3 (GSK-3), leading to activation of glycogen synthase (GYS) and thus glycogen synthesis. Activation of Akt also results in the translocation of GLUT4 vesicles from their intracellular pool to the plasma membrane, where they allow uptake of glucose into the cell. Akt also leads to mTOR-mediated activation of protein synthesis by eIF4 and p70S6K. The translocation of GLUT4 protein is also elicited through the CAP/Cbl/TC10 pathway, once Cbl is phosphorylated by INSR. Other signal transduction proteins interact with IRS including GRB2. GRB2 is part of the cascade including SOS, RAS, RAF and MEK that leads to activation of mitogen-activated protein kinase (MAPK) and mitogenic responses in the form of gene transcription. SHC is another substrate of INSR. When tyrosine phosphorylated, SHC associates with GRB2 and can thus activate the RAS/MAPK pathway independently of IRS-1.

Interactions and regulation (reference wiring, genes placed by orthology)
- SORBS1 binds FLOT1/FLOT2.
- RAPGEF1 binds CBL/CBLB.
- RAPGEF1 activates RHOQ.
- CRKL/CRK activates RHOQ.
- EXOC7 binds RHOQ.
- EXOC7 acts indirectly on SLC2A4.
- SLC2A4 is linked to D-Glucose (relation type not given).
- TRIP10 binds RHOQ.
- TRIP10 acts indirectly on SLC2A4.
- SOCS1 group (SOCS1, SOCS2, SOCS3, SOCS4, 102557652 [SOCS1], 102570761 [SOCS3]) inhibits INSR by dephosphorylation.
- INSR activates SH2B2, CBL/CBLB, SHC1 group (SHC1, SHC2, SHC3, SHC4) and IRS1/IRS4/IRS2 by phosphorylation.
- SH2B2 activates and inhibits CBL/CBLB.
- IRS1/IRS4/IRS2 activates GRB2 and PIK3CD group (PIK3CD, PIK3CA, PIK3CB, PIK3R3, PIK3R2, PIK3R1).
- PIK3CD group activates PRKCZ/PRKCI, PDPK1 and the complex of RPTOR + MTOR via Phosphatidylinositol-3,4,5-trisphosphate.
- PRKCZ/PRKCI indirectly activates SLC2A4.
- PRKCZ/PRKCI acts indirectly on SREBF1.
- SREBF1 indirectly activates ACACA/ACACB, FASN, PKLR and HK1 group (HK1, HKDC1, HK3, GCK, 102564916 [HK]).
- PDPK1 activates AKT2/AKT3/AKT1 and RPS6KB1/RPS6KB2 by phosphorylation.
- PDPK1 activates PRKCZ/PRKCI by phosphorylation.
- AKT2/AKT3/AKT1 activates PDE3B and the complex of RPTOR + MTOR by phosphorylation.
- AKT2/AKT3/AKT1 inhibits FOXO1, GSK3B, BAD and TSC2 by phosphorylation.
- AKT2/AKT3/AKT1 acts indirectly on PPP1CB group (PPP1CB, PPP1CC, PPP1CA, PPP1R3A, PPP1R3C, PPP1R3D, PPP1R3E, PPP1R3B) and SLC2A4.
- GSK3B inhibits GYS1/GYS2 by phosphorylation.
- GYS1/GYS2 activates Starch.
- FOXO1 dissociates from PPARGC1A.
- FOXO1 induces expression of G6PC1 group (G6PC1, G6PC, G6PC3, G6PC2), FBP2/FBP1 and PCK1/PCK2.
- PPP1CB group inhibits PHKG2 group (PHKG2, PHKG1, CALM1, CALM2, CALM3, CALML6, CALML4, PHKB, PHKA1, PHKA2, 102558691 [CALM]) by dephosphorylation.
- PPP1CB group activates GYS1/GYS2 by dephosphorylation.
- PHKG2 group activates PYGM/PYGL/PYGB by phosphorylation.
- PYGM/PYGL/PYGB inhibits Starch.
- PDE3B inhibits 3',5'-Cyclic AMP.
- 3',5'-Cyclic AMP activates PRKACB group (PRKACB, PRKACA, PRKAR2B, PRKAR1B, PRKAR1A, PRKAR2A).
- PRKACB group activates LIPE by phosphorylation.
- The complex of RPTOR + MTOR activates RPS6KB1/RPS6KB2 by phosphorylation.
- The complex of RPTOR + MTOR inhibits EIF4EBP1 by phosphorylation.
- EIF4EBP1 inhibits EIF4E2/EIF4E1B/EIF4E.
- RPS6KB1/RPS6KB2 activates RPS6.
- GRB2 activates SOS1/SOS2.
- SOS1/SOS2 activates HRAS group (HRAS, KRAS, NRAS, 102575936 [KRAS]).
- HRAS group activates BRAF/RAF1.
- BRAF/RAF1 activates MAP2K1/MAP2K2 by phosphorylation.
- MAP2K1/MAP2K2 activates MAPK1/106737342 [ERK]/109282845 [ERK] by phosphorylation.
- MAPK1/106737342 [ERK]/109282845 [ERK] activates MKNK2/MKNK1 and CFP by phosphorylation.
- MKNK2/MKNK1 activates EIF4E2/EIF4E1B/EIF4E by phosphorylation.
- SHC1 group activates GRB2.
- PTPN1 inhibits INSR and IRS1/IRS4/IRS2 by dephosphorylation.
- INPPL1/102576763 [SHIP2] inhibits Phosphatidylinositol-3,4,5-trisphosphate.
- INPP5A inhibits Phosphatidylinositol-3,4,5-trisphosphate.
- PRKAA2 group (PRKAA2, PRKAA1, PRKAB2, PRKAB1, PRKAG2, PRKAG1, 102560751 [PRKAG]) inhibits ACACA/ACACB by phosphorylation.
- INS activates INSR.
- MAPK10/MAPK8/MAPK9 inhibits IRS1/IRS4/IRS2 by phosphorylation.
- IKBKB inhibits IRS1/IRS4/IRS2 by phosphorylation.
- PTPRF/106737097 [PTPRF] inhibits INSR and IRS1/IRS4/IRS2 by dephosphorylation.
- PTPRF/106737097 [PTPRF] acts indirectly on SHC1 group.
- The complex of TSC2 + TSC1 inhibits RHEB.
- RHEB activates the complex of RPTOR + MTOR.

Genes
- INS (102565762): insulin [K04526]
- INSR (102558884): insulin receptor [K04527; EC 2.7.10.1]
- IRS1 (102574179): insulin receptor substrate 1 [K16172]
- IRS4 (102558545): insulin receptor substrate 4 [K07187]
- IRS2 (102565350): insulin receptor substrate 2 [K07187]
- PIK3R3 (106737141): phosphoinositide-3-kinase regulatory subunit 3 [K02649]
- PIK3R2 (102567863): phosphoinositide-3-kinase regulatory subunit 2 [K02649]
- PIK3R1 (102570922): phosphoinositide-3-kinase regulatory subunit 1 [K02649]
- PIK3CD (102564312): phosphatidylinositol-4,5-bisphosphate 3-kinase catalytic subunit delta [K00922; EC 2.7.1.153]
- PIK3CA (106737094): phosphatidylinositol-4,5-bisphosphate 3-kinase catalytic subunit alpha [K00922; EC 2.7.1.153]
- PIK3CB (102571877): phosphatidylinositol-4,5-bisphosphate 3-kinase catalytic subunit beta [K00922; EC 2.7.1.153]
- PDPK1 (102575851): 3-phosphoinositide dependent protein kinase 1 [K06276; EC 2.7.11.1]
- AKT2 (102574794): RAC-beta serine/threonine-protein kinase [K04456; EC 2.7.11.1]
- AKT3 (102558879): AKT serine/threonine kinase 3 [K04456; EC 2.7.11.1]
- AKT1 (102564996): AKT serine/threonine kinase 1 [K04456; EC 2.7.11.1]
- GSK3B (106737044): glycogen synthase kinase 3 beta [K03083; EC 2.7.11.26]
- GYS1 (102573726): glycogen synthase 1 [K00693; EC 2.4.1.11]
- GYS2 (106737074): glycogen synthase 2 [K00693; EC 2.4.1.11]
- PPP1CB (102560817): protein phosphatase 1 catalytic subunit beta [K06269; EC 3.1.3.16]
- PPP1CC (102564750): protein phosphatase 1 catalytic subunit gamma [K06269; EC 3.1.3.16]
- PPP1CA (102565419): protein phosphatase 1 catalytic subunit alpha [K06269; EC 3.1.3.16]
- PPP1R3A (102566877): protein phosphatase 1 regulatory subunit 3A [K07189]
- PPP1R3C (102563118): protein phosphatase 1 regulatory subunit 3C [K07189]
- PPP1R3D (102560491): protein phosphatase 1 regulatory subunit 3D [K07189]
- PPP1R3E (102560680): protein phosphatase 1 regulatory subunit 3E [K07189]
- PPP1R3B (102562050): protein phosphatase 1 regulatory subunit 3B [K07189]
- PHKG2 (102572090): phosphorylase kinase catalytic subunit gamma 2 [K00871; EC 2.7.11.19]
- PHKG1 (102574725): phosphorylase kinase catalytic subunit gamma 1 [K00871; EC 2.7.11.19]
- PHKB (102565146): phosphorylase kinase regulatory subunit beta [K07190]
- PHKA1 (102573806): phosphorylase kinase regulatory subunit alpha 1 [K07190]
- PHKA2 (106736945): phosphorylase kinase regulatory subunit alpha 2 [K07190]
- CALM1 (102574007): calmodulin 1 [K02183]
- CALM2 (102573656): calmodulin 2 [K02183]
- CALM3 (102558596): calmodulin [K02183]
- 102558691: calmodulin-alpha [K02183]
- CALML6 (102561470): calmodulin like 6 [K02183]
- CALML4 (102577125): calmodulin like 4 [K02183]
- PYGM (102566727): glycogen phosphorylase, muscle associated [K00688; EC 2.4.1.1]
- PYGL (102567805): glycogen phosphorylase L [K00688; EC 2.4.1.1]
- PYGB (102561519): glycogen phosphorylase B [K00688; EC 2.4.1.1]
- PDE3B (102562481): phosphodiesterase 3B [K13296; EC 3.1.4.17]
- PRKACB (102572143): protein kinase cAMP-activated catalytic subunit beta [K04345; EC 2.7.11.11]
- PRKACA (106737076): cAMP-dependent protein kinase catalytic subunit alpha [K04345; EC 2.7.11.11]
- PRKAR2B (102575820): protein kinase cAMP-dependent type II regulatory subunit beta [K04739]
- PRKAR1B (102568268): protein kinase cAMP-dependent type I regulatory subunit beta [K04739]
- PRKAR1A (102567631): protein kinase cAMP-dependent type I regulatory subunit alpha [K04739]
- PRKAR2A (102558988): protein kinase cAMP-dependent type II regulatory subunit alpha [K04739]
- LIPE (102571969): lipase E, hormone sensitive type [K07188; EC 3.1.1.79]
- PRKCZ (102560314): protein kinase C zeta [K18952; EC 2.7.11.13]
- PRKCI (102564059): protein kinase C iota [K06069; EC 2.7.11.13]
- SLC2A4 (102567880): solute carrier family 2 member 4 [K07191]
- FLOT1 (102568575): flotillin 1 [K07192]
- FLOT2 (102563440): flotillin 2 [K07192]
- SH2B2 (102573426): SH2B adaptor protein 2 [K07193]
- SORBS1 (102573792): sorbin and SH3 domain containing 1 [K06086]
- CBL (106737050): Cbl proto-oncogene [K04707; EC 2.3.2.27]
- CBLB (102563760): Cbl proto-oncogene B [K22517; EC 2.3.2.27]
- CRKL (102557881): CRK like proto-oncogene, adaptor protein [K04438]
- CRK (102559298): CRK proto-oncogene, adaptor protein [K04438]
- RAPGEF1 (102567356): Rap guanine nucleotide exchange factor 1 [K06277]
- RHOQ (102564838): ras homolog family member Q [K07194]
- EXOC7 (102559636): exocyst complex component 7 [K07195]
- TRIP10 (102562323): thyroid hormone receptor interactor 10 [K07196]
- SREBF1 (102575658): sterol regulatory element binding transcription factor 1 [K07197]
- ACACA (102559044): acetyl-CoA carboxylase alpha [K11262; EC 6.4.1.2, 6.3.4.14, 2.1.3.15]
- ACACB (102565973): acetyl-CoA carboxylase beta [K01946; EC 6.4.1.2, 6.3.4.14, 2.1.3.15]
- FASN (102571811): fatty acid synthase [K00665; EC 2.3.1.85]
- PKLR (102572085): pyruvate kinase, liver and RBC [K12406; EC 2.7.1.40]
- 102564916: hexokinase-2 [K00844; EC 2.7.1.1]
- HK1 (102569961): hexokinase 1 [K00844; EC 2.7.1.1]
- HKDC1 (106736965): hexokinase domain containing 1 [K00844; EC 2.7.1.1]
- HK3 (102570194): hexokinase-2 [K00844; EC 2.7.1.1]
- GCK (102558588): glucokinase [K12407; EC 2.7.1.2]
- PRKAA2 (102576605): protein kinase AMP-activated catalytic subunit alpha 2 [K07198; EC 2.7.11.31]
- PRKAA1 (102570371): protein kinase AMP-activated catalytic subunit alpha 1 [K07198; EC 2.7.11.31]
- PRKAB2 (102560973): protein kinase AMP-activated non-catalytic subunit beta 2 [K07199]
- PRKAB1 (102568469): protein kinase AMP-activated non-catalytic subunit beta 1 [K07199]
- PRKAG2 (102566003): protein kinase AMP-activated non-catalytic subunit gamma 2 [K07200]
- PRKAG1 (102574506): protein kinase AMP-activated non-catalytic subunit gamma 1 [K07200]
- 102560751: 5'-AMP-activated protein kinase subunit gamma-3-like [K07200]
- FOXO1 (102576430): forkhead box O1 [K07201]
- PPARGC1A (102576297): PPARG coactivator 1 alpha [K07202]
- G6PC1 (106737020): glucose-6-phosphatase-like [K01084; EC 3.1.3.9]
- G6PC (102569787): glucose-6-phosphatase [K01084; EC 3.1.3.9]
- G6PC3 (109280230): glucose-6-phosphatase catalytic subunit 3 [K01084; EC 3.1.3.9]
- G6PC2 (102559917): glucose-6-phosphatase catalytic subunit 2 [K01084; EC 3.1.3.9]
- FBP2 (102572733): fructose-1,6-bisphosphatase isozyme 2 [K03841; EC 3.1.3.11]
- FBP1 (102569790): fructose-bisphosphatase 1 [K03841; EC 3.1.3.11]
- PCK1 (102568503): phosphoenolpyruvate carboxykinase 1 [K01596; EC 4.1.1.32]
- PCK2 (106737103): phosphoenolpyruvate carboxykinase 2, mitochondrial [K01596; EC 4.1.1.32]
- MTOR (102574334): mechanistic target of rapamycin [K07203; EC 2.7.11.1]
- RPTOR (102566392): regulatory associated protein of MTOR complex 1 [K07204]
- RPS6KB1 (106736874): ribosomal protein S6 kinase B1 [K04688; EC 2.7.11.1]
- RPS6KB2 (102571014): ribosomal protein S6 kinase B2 [K04688; EC 2.7.11.1]
- RPS6 (102562280): ribosomal protein S6 [K02991]
- EIF4EBP1 (102575532): eukaryotic translation initiation factor 4E binding protein 1 [K07205]
- EIF4E2 (102563175): eukaryotic translation initiation factor 4E family member 2 [K03259]
- EIF4E1B (102564304): eukaryotic translation initiation factor 4E [K03259]
- EIF4E (102557827): eukaryotic translation initiation factor 4E [K03259]
- TSC1 (102560300): tuberous sclerosis 1 [K07206]
- TSC2 (102558178): tuberous sclerosis 2 [K07207]
- RHEB (102567948): Ras homolog enriched in brain [K07208]
- BAD (109282419): BCL2 associated agonist of cell death [K02158]
- SHC1 (106737253): SHC adaptor protein 1 [K06279]
- SHC2 (102565747): SHC adaptor protein 2 [K17447]
- SHC3 (102574737): SHC adaptor protein 3 [K17448]
- SHC4 (102568049): SHC adaptor protein 4 [K17449]
- GRB2 (102564907): growth factor receptor bound protein 2 [K04364]
- SOS1 (102576889): SOS Ras/Rac guanine nucleotide exchange factor 1 [K03099]
- SOS2 (102572638): SOS Ras/Rho guanine nucleotide exchange factor 2 [K03099]
- HRAS (102562157): HRas proto-oncogene, GTPase [K02833]
- KRAS (102574430): KRAS proto-oncogene, GTPase [K07827]
- 102575936: GTPase HRas [K07827]
- NRAS (102566357): neuroblastoma RAS viral oncogene homolog [K07828]
- BRAF (106737102): B-Raf proto-oncogene, serine/threonine kinase [K04365; EC 2.7.11.1]
- RAF1 (102576986): Raf-1 proto-oncogene, serine/threonine kinase [K04366; EC 2.7.11.1]
- MAP2K1 (102563228): mitogen-activated protein kinase kinase 1 [K04368; EC 2.7.12.2]
- MAP2K2 (106736997): mitogen-activated protein kinase kinase 2 [K04369; EC 2.7.12.2]
- 106737342: mitogen-activated protein kinase 3 [K04371; EC 2.7.11.24]
- MAPK1 (102561718): mitogen-activated protein kinase 1 [K04371; EC 2.7.11.24]
- 109282845: mitogen-activated protein kinase 3-like [K04371; EC 2.7.11.24]
- MKNK2 (102568822): MAP kinase interacting serine/threonine kinase 2 [K04372; EC 2.7.11.1]
- MKNK1 (102569927): MAP kinase interacting serine/threonine kinase 1 [K04372; EC 2.7.11.1]
- CFP (102563072): complement factor properdin [K04375]
- SOCS1 (102562879): suppressor of cytokine signaling 1 [K04694]
- 102557652: suppressor of cytokine signaling 1 [K04694]
- SOCS2 (102574136): suppressor of cytokine signaling 2 [K04695]
- 102570761: suppressor of cytokine signaling 3 [K04696]
- SOCS3 (102568555): suppressor of cytokine signaling 3 [K04696]
- SOCS4 (102572731): suppressor of cytokine signaling 4 [K04697]
- PTPN1 (102564666): protein tyrosine phosphatase, non-receptor type 1 [K05696; EC 3.1.3.48]
- PTPRF (102559532): receptor-type tyrosine-protein phosphatase F [K05695; EC 3.1.3.48]
- 106737097: receptor-type tyrosine-protein phosphatase F [K05695; EC 3.1.3.48]
- MAPK10 (102566087): mitogen-activated protein kinase 10 [K04440; EC 2.7.11.24]
- MAPK8 (102570366): mitogen-activated protein kinase 8 [K04440; EC 2.7.11.24]
- MAPK9 (102570628): mitogen-activated protein kinase 9 [K04440; EC 2.7.11.24]
- IKBKB (102561936): inhibitor of nuclear factor kappa B kinase subunit beta [K07209; EC 2.7.11.10]
- INPPL1 (102563685): inositol polyphosphate phosphatase like 1 [K15909; EC 3.1.3.86]
- 102576763: phosphatidylinositol 3,4,5-trisphosphate 5-phosphatase 2 [K15909; EC 3.1.3.86]
- INPP5A (102559502): inositol polyphosphate-5-phosphatase A [K01106; EC 3.1.3.56]

Compounds on the reference map, across all species
D-Glucose; Starch; 3',5'-Cyclic AMP; Phosphatidylinositol-3,4,5-trisphosphate

Related pathways
- Glycolysis / Gluconeogenesis; Fatty acid biosynthesis; Starch and sucrose metabolism; MAPK signaling pathway; Phosphatidylinositol signaling system; Apoptosis
